Pyrimidine biosynthesis in Oceanispirochaeta crateris K2

Genome GCF_008329965.1 (Spirochaetota); 10 of 10 orthologous groups present.

- PyrB, Asparta (COG0540; Hte carbamoyltransferase, catalytic subunit): EXM22_RS04580 (WP_149485381.1, 525 aa)
- PyrC, Dihydroorotase (COG0418; EC 3.5.2.3): EXM22_RS14375 (WP_149487182.1, 333 aa)
- AllB, Dihydroorotase (COG0044; EC 3.5.2.3): EXM22_RS16535 (WP_149487582.1, 451 aa)
- PyrD, Dihydroorotate dehydrogenase (COG0167; EC 1.3.5.2): EXM22_RS00735 (WP_149484667.1, 1044 aa), EXM22_RS04520 (WP_149485369.1, 327 aa), EXM22_RS08295 (WP_149486063.1, 1034 aa), EXM22_RS11650 (WP_149486688.1, 300 aa)
- PyrE, Orotate phosphoribosyltransferase (COG0461; EC 2.4.2.10): EXM22_RS03680 (WP_149485212.1, 473 aa)
- PyrF, Orotidine-5'-phosphate decarboxylase (COG0284; EC 4.1.1.23): EXM22_RS03680 (WP_149485212.1, 473 aa)
- Adk, Adenylate kinase (COG0563; EC 2.7.4.3): EXM22_RS07985 (WP_149486008.1, 208 aa)
- PyrH, Uridylate kinase (COG0528; EC 2.7.4.22): EXM22_RS10860 (WP_149486540.1, 231 aa)
- Ndk, Nucleoside diphosphate kinase (COG0105; EC 2.7.4.6): EXM22_RS04505 (WP_149485366.1, 392 aa), EXM22_RS13015 (WP_149486942.1, 160 aa)
- PyrG, CTP synthase (UTP-ammonia lyase) (COG0504; EC 6.3.4.2): EXM22_RS11155 (WP_149486595.1, 541 aa)
